Organism: Syntrophotalea acetylenivorans. Proteins placed by automatic annotation (unreviewed entries).

Sub-pathway: protein N(6)-(lipoyl)lysine from octanoyl-[acyl-carrier-protein]
Step 1 of 2: lipoyl(octanoyl) transferase (EC 2.3.1.181). Genes: lipB (A7E78_08640, A0A1L3GPR2)
  octanoyl-[ACP] + L-lysyl-[protein] = N(6)-octanoyl-L-lysyl-[protein] + holo-[ACP] + H(+) [RHEA:17665]
Step 2 of 2: lipoyl synthase (EC 2.8.1.8). Genes: lipA (A7E78_12330, A0A1L3GRJ3)
  [[Fe-S] cluster scaffold protein carrying a second [4Fe-4S](2+) cluster] + N(6)-octanoyl-L-lysyl-[protein] + 2 oxidized [2Fe-2S]-[ferredoxin] + 2 S-adenosyl-L-methionine + 4 H(+) = [[Fe-S] cluster scaffold protein] + N(6)-[(R)-dihydrolipoyl]-L-lysyl-[protein] + 4 Fe(3+) + 2 hydrogen sulfide + 2 5'-deoxyadenosine + 2 L-methionine + 2 reduced [2Fe-2S]-[ferredoxin] [RHEA:16585]

Pathway: protein lipoylation via endogenous pathway (protein modification) in Syntrophotalea acetylenivorans.
